Penicillin and cephalosporin biosynthesis - Streptomyces microflavus
KEGG pathway sfi00311
Organism: Streptomyces microflavus (Prokaryotes > Bacteria > Actinomycetota > Streptomyces)
Derived from the reference map by orthology, which does not show that the pathway is active here.
Class: Metabolism > Biosynthesis of other secondary metabolites

Penicillins (Penams) and cephalosporins (cephems) are beta-lactam antibiotics containing 6-aminopenicillanate (6-APA) and 7-aminocephalosporanate (7-ACA) nuclei, respectively. 6-APA and 7-ACA are key intermediates for a variety of semisynthetic penicillin and cephalosporin derivatives. Penicillins are produced only by fungi, while cephalosporins (including cephamycins) are produced by fungi and bacteria. Both antibiotics are synthesized from L-2-aminoadipate, L-cysteine and L-valine through a common pathway. It starts with the condensation of these three amino acids by the non-ribosomal peptide synthetase to form the tripeptide delta-(L-2-aminoadipyl)-L-cysteinyl-D-valine (ACV). The linear ACV tripeptide is then converted to bicyclic isopenicillin N by isopenicillin N synthase, in which the beta-lactam ring is formed. Isopenicillin N is the branch point of penicillin and cephalosporin pathways.

Reactions:
- Cephalosporin C => Deacetylcephalosporin C. Cephalosporin C + H2O <=> Deacetylcephalosporin C + Acetate (R03062, EC 3.1.1.41). Catalysed by cephalosporin-C deacetylase: SFUL_4907.
- Cephalosporin C => (7R)-7-(5-Carboxy-5-oxopentanoyl)aminocephalosporinate. Cephalosporin C + H2O + Oxygen <=> (7R)-7-(5-Carboxy-5-oxopentanoyl)aminocephalosporinate + Ammonia + Hydrogen peroxide (R07400, EC 1.4.3.3). Catalysed by D-amino-acid oxidase: SFUL_3187, SFUL_6509.
- Penicillin => 6-Aminopenicillanate. Penicillin + H2O <=> Carboxylate + 6-Aminopenicillanate (R02170, EC 3.5.1.11). Catalysed by penicillin G amidase: SFUL_2896, SFUL_2837.
- Penicillin => Penicilloic acid. Penicillin + H2O <=> Penicilloic acid (R06363, EC 3.5.2.6). Catalysed by beta-lactamase class A: SFUL_2, SFUL_4.
